DTDP-L-rhamnose biosynthesis in Paenibacillus selenitireducens

Class: Carbohydrate biosynthesis. Proteins placed by automatic annotation (unreviewed entries).

Member: dTDP-4-dehydrorhamnose 3,5-epimerase (EC 5.1.3.13). Genes: BVG16_25460 (A0A1T2X2L4), BVG16_17825 (A0A1T2X8Q1), BVG16_05460 (A0A1T2XK47)
  dTDP-4-dehydro-6-deoxy-alpha-D-glucose = dTDP-4-dehydro-beta-L-rhamnose [RHEA:16969]
Other members. Genes: BVG16_25455 (A0A1T2X2L6), BVG16_17815 (A0A1T2X885), BVG16_05340 (A0A1T2XJX6)
